Vesicle trafficking > post-Golgi trafficking > target membrane fusion
Lactuca sativa, MapMan bin assignment (PLAZA 5.0)

Identifier: 22.3.5
Parent bin: Vesicle trafficking > post-Golgi trafficking
Child terms with annotated genes: Vesicle trafficking > post-Golgi trafficking > target membrane fusion > membrane fusion complexes (79); Vesicle trafficking > post-Golgi trafficking > target membrane fusion > regulation (14)

Vesicle trafficking > post-Golgi trafficking > target membrane fusion > membrane fusion complexes (79):
Lsat_1_v5_gn_9_58001, Lsat_1_v5_gn_6_38481, Lsat_1_v5_gn_8_47381, Lsat_1_v5_gn_6_20721, Lsat_1_v5_gn_7_43121, Lsat_1_v5_gn_8_12440, Lsat_1_v5_gn_6_3421, Lsat_1_v5_gn_3_123380, Lsat_1_v5_gn_9_123001, Lsat_1_v5_gn_1_2480, Lsat_1_v5_gn_3_99721, Lsat_1_v5_gn_5_34661, Lsat_1_v5_gn_4_169761, Lsat_1_v5_gn_3_39221, Lsat_1_v5_gn_1_14341, Lsat_1_v5_gn_6_117920, Lsat_1_v5_gn_5_102260, Lsat_1_v5_gn_3_121981, Lsat_1_v5_gn_1_42920, Lsat_1_v5_gn_8_13220, Lsat_1_v5_gn_5_99821, Lsat_1_v5_gn_2_59321, Lsat_1_v5_gn_1_72260, Lsat_1_v5_gn_8_90080, Lsat_1_v5_gn_4_110181,
Lsat_1_v5_gn_5_72000, Lsat_1_v5_gn_5_136820, Lsat_1_v5_gn_1_75501, Lsat_1_v5_gn_5_2800, Lsat_1_v5_gn_0_13460, Lsat_1_v5_gn_6_95781, Lsat_1_v5_gn_2_44560, Lsat_1_v5_gn_9_90800, Lsat_1_v5_gn_2_54080, Lsat_1_v5_gn_9_12660, Lsat_1_v5_gn_3_76040, Lsat_1_v5_gn_3_116420, Lsat_1_v5_gn_8_5280, Lsat_1_v5_gn_6_31881, Lsat_1_v5_gn_4_132401, Lsat_1_v5_gn_9_39661, Lsat_1_v5_gn_1_58340, Lsat_1_v5_gn_5_179841, Lsat_1_v5_gn_6_33900, Lsat_1_v5_gn_4_10620, Lsat_1_v5_gn_5_91400, Lsat_1_v5_gn_3_19561, Lsat_1_v5_gn_8_94641, Lsat_1_v5_gn_7_48340, Lsat_1_v5_gn_9_12601,
Lsat_1_v5_gn_5_191001, Lsat_1_v5_gn_4_42700, Lsat_1_v5_gn_1_13680, Lsat_1_v5_gn_5_39901, Lsat_1_v5_gn_4_70360, Lsat_1_v5_gn_2_104220, Lsat_1_v5_gn_4_113921, Lsat_1_v5_gn_5_30141, Lsat_1_v5_gn_8_128461, Lsat_1_v5_gn_6_105381, Lsat_1_v5_gn_2_103600, Lsat_1_v5_gn_7_6521, Lsat_1_v5_gn_3_134840, Lsat_1_v5_gn_8_14200, Lsat_1_v5_gn_4_29421, Lsat_1_v5_gn_4_133441, Lsat_1_v5_gn_2_131881, Lsat_1_v5_gn_3_140981, Lsat_1_v5_gn_3_70401, Lsat_1_v5_gn_6_31701, Lsat_1_v5_gn_1_43440, Lsat_1_v5_gn_2_134160, Lsat_1_v5_gn_5_181681, Lsat_1_v5_gn_3_138141, Lsat_1_v5_gn_8_131781,
Lsat_1_v5_gn_3_15780, Lsat_1_v5_gn_6_19560, Lsat_1_v5_gn_1_37780, Lsat_1_v5_gn_6_30420

Vesicle trafficking > post-Golgi trafficking > target membrane fusion > regulation (14):
Lsat_1_v5_gn_9_27941, Lsat_1_v5_gn_6_116500, Lsat_1_v5_gn_8_11660, Lsat_1_v5_gn_8_150420, Lsat_1_v5_gn_9_77820, Lsat_1_v5_gn_7_105121, Lsat_1_v5_gn_4_93701, Lsat_1_v5_gn_8_75620, Lsat_1_v5_gn_2_73661, Lsat_1_v5_gn_9_35340, Lsat_1_v5_gn_9_16801, Lsat_1_v5_gn_8_136300, Lsat_1_v5_gn_3_29221, Lsat_1_v5_gn_9_58641
